Clusters of the STRING functional association network
Organism: Triticum urartu

Mixed, incl. Pyroptosis, and Endosome to plasma membrane protein transport: TRIUR3_13656, TRIUR3_29576, TRIUR3_00583, TRIUR3_29789, TRIUR3_28372
Mixed, incl. RHOBTB3 ATPase cycle, and ESCRT assembly domain: TRIUR3_09501, TRIUR3_21286, TRIUR3_25664, TRIUR3_08047, TRIUR3_09508, TRIUR3_05527, TRIUR3_13949, TRIUR3_06999, T1LXP6_TRIUA, T1NIT4_TRIUA, T1NJC7_TRIUA, T1NKK9_TRIUA
Mixed, incl. RHOBTB3 ATPase cycle, and HECT domain: TRIUR3_08047, TRIUR3_05527, T1LXP6_TRIUA, T1NIT4_TRIUA, T1NJC7_TRIUA, T1NKK9_TRIUA
ESCRT assembly domain, and Snf8/Vps36 family: TRIUR3_09501, TRIUR3_25664, TRIUR3_09508, TRIUR3_13949, TRIUR3_06999
Senescence domain, and Icosanoid transport: TRIUR3_24849, TRIUR3_02144, TRIUR3_32479, TRIUR3_18916, TRIUR3_03616
Microbody membrane, and X8 domain: TRIUR3_17147, TRIUR3_11483, TRIUR3_28283, TRIUR3_20800, TRIUR3_09028, TRIUR3_03475, TRIUR3_19248, TRIUR3_34426, TRIUR3_07044, TRIUR3_06992, TRIUR3_05305, TRIUR3_34486, TRIUR3_21690, TRIUR3_02791, TRIUR3_02525, TRIUR3_10427, TRIUR3_27670, TRIUR3_19751, TRIUR3_09284, TRIUR3_30927, TRIUR3_34840, TRIUR3_16081, TRIUR3_20849, TRIUR3_10871, TRIUR3_35056, TRIUR3_26618, TRIUR3_25990, TRIUR3_32952, TRIUR3_05038, TRIUR3_29906, TRIUR3_18773, TRIUR3_18034, T1LC11_TRIUA, T1LW59_TRIUA, T1M218_TRIUA, T1N6Q7_TRIUA, T1N8B9_TRIUA
Microbody membrane, and Glucan endo-1,3-beta-D-glucosidase activity: TRIUR3_17147, TRIUR3_11483, TRIUR3_28283, TRIUR3_20800, TRIUR3_09028, TRIUR3_03475, TRIUR3_19248, TRIUR3_34426, TRIUR3_07044, TRIUR3_06992, TRIUR3_05305, TRIUR3_34486, TRIUR3_21690, TRIUR3_02791, TRIUR3_02525, TRIUR3_19751, TRIUR3_09284, TRIUR3_30927, TRIUR3_34840, TRIUR3_16081, TRIUR3_20849, TRIUR3_10871, TRIUR3_35056, TRIUR3_26618, TRIUR3_25990, TRIUR3_32952, TRIUR3_18034, T1LC11_TRIUA, T1LW59_TRIUA, T1M218_TRIUA, T1N6Q7_TRIUA, T1N8B9_TRIUA
Microbody membrane: TRIUR3_17147, TRIUR3_11483, TRIUR3_28283, TRIUR3_20800, TRIUR3_09028, TRIUR3_03475, TRIUR3_19248, TRIUR3_34426, TRIUR3_07044, TRIUR3_06992, TRIUR3_05305, TRIUR3_34486, TRIUR3_21690, TRIUR3_02525, TRIUR3_19751, TRIUR3_30927, TRIUR3_34840, TRIUR3_16081, TRIUR3_10871, TRIUR3_35056, TRIUR3_26618, TRIUR3_25990, TRIUR3_18034, T1LC11_TRIUA, T1M218_TRIUA, T1N6Q7_TRIUA, T1N8B9_TRIUA
Integral component of peroxisomal membrane, and Long-chain fatty acid transporter activity: TRIUR3_17147, TRIUR3_28283, TRIUR3_19248, TRIUR3_07044, TRIUR3_21690, TRIUR3_02525, TRIUR3_34840, TRIUR3_10871, TRIUR3_26618, TRIUR3_25990, TRIUR3_18034, T1LC11_TRIUA, T1N8B9_TRIUA
Integral component of peroxisomal membrane, and Protein import into peroxisome membrane: TRIUR3_17147, TRIUR3_28283, TRIUR3_02525, TRIUR3_10871, TRIUR3_26618, TRIUR3_25990
Protein import into peroxisome matrix: TRIUR3_11483, TRIUR3_20800, TRIUR3_09028, TRIUR3_34486, TRIUR3_16081, TRIUR3_35056, T1N6Q7_TRIUA
Mixed, incl. Cationic antimicrobial peptide (CAMP) resistance, and Mpv17 / PMP22 family: TRIUR3_27523, TRIUR3_32963, TRIUR3_21322, TRIUR3_32603, TRIUR3_11384, TRIUR3_08788, TRIUR3_11099, TRIUR3_01336, TRIUR3_33089, TRIUR3_33350, TRIUR3_03001, TRIUR3_25516, TRIUR3_23384, TRIUR3_30308, TRIUR3_06511, TRIUR3_03687, TRIUR3_01677, TRIUR3_31187, TRIUR3_29308, TRIUR3_34599, TRIUR3_08424, TRIUR3_21911, TRIUR3_25781, TRIUR3_21127, T1LA27_TRIUA, T1LBZ9_TRIUA, T1LFQ3_TRIUA, T1LLE3_TRIUA, T1MAC4_TRIUA, T1MXU8_TRIUA, T1N7Q8_TRIUA, T1NQT3_TRIUA, T1NVG5_TRIUA
Mostly uncharacterized, incl. PGG domain, and Von Willebrand factor type A domain: TRIUR3_27218, TRIUR3_28741, TRIUR3_10300, TRIUR3_32531, TRIUR3_23716, TRIUR3_24063, TRIUR3_05232, TRIUR3_03408, TRIUR3_32747, TRIUR3_18525, TRIUR3_13524, TRIUR3_04537, TRIUR3_00926, TRIUR3_04953, TRIUR3_02395, TRIUR3_25917, TRIUR3_25837, TRIUR3_18414, TRIUR3_05141, TRIUR3_04672, TRIUR3_08052, TRIUR3_16355, TRIUR3_20287, TRIUR3_18345, TRIUR3_07732, TRIUR3_30359, TRIUR3_07494, TRIUR3_15394, TRIUR3_09840, TRIUR3_05552, T1LPD8_TRIUA, T1LPI6_TRIUA, T1LPQ6_TRIUA, T1M113_TRIUA, T1M3A2_TRIUA, T1MBL4_TRIUA, T1MBL5_TRIUA, T1MG45_TRIUA, T1N1R9_TRIUA, T1N250_TRIUA, T1N2W6_TRIUA, T1N3W0_TRIUA, T1N5Y8_TRIUA, T1NLZ4_TRIUA, T1NSZ8_TRIUA
Mixed, incl. Mpv17 / PMP22 family , and Domain present in PSD-95, Dlg, and ZO-1/2.: TRIUR3_27523, TRIUR3_32963, TRIUR3_21322, TRIUR3_11384, TRIUR3_08788, TRIUR3_11099, TRIUR3_01336, TRIUR3_33089, TRIUR3_33350, TRIUR3_03001, TRIUR3_23384, TRIUR3_30308, TRIUR3_06511, TRIUR3_01677, TRIUR3_31187, TRIUR3_29308, TRIUR3_21911, TRIUR3_25781, TRIUR3_21127, T1LA27_TRIUA, T1LBZ9_TRIUA, T1LFQ3_TRIUA, T1LLE3_TRIUA, T1MAC4_TRIUA, T1MXU8_TRIUA, T1N7Q8_TRIUA, T1NVG5_TRIUA
Mixed, incl. Mpv17 / PMP22 family , and Catalase activity: TRIUR3_27523, TRIUR3_11384, TRIUR3_08788, TRIUR3_01336, TRIUR3_33089, TRIUR3_03001, TRIUR3_23384, TRIUR3_30308, TRIUR3_31187, TRIUR3_29308, TRIUR3_21911, TRIUR3_25781, TRIUR3_21127, T1LA27_TRIUA, T1LBZ9_TRIUA, T1LFQ3_TRIUA, T1LLE3_TRIUA, T1MAC4_TRIUA, T1MXU8_TRIUA, T1N7Q8_TRIUA, T1NVG5_TRIUA
Mixed, incl. Catalase activity, and MaoC like domain: TRIUR3_27523, TRIUR3_08788, TRIUR3_03001, TRIUR3_23384, TRIUR3_31187, TRIUR3_21911, TRIUR3_25781, TRIUR3_21127, T1LBZ9_TRIUA, T1LFQ3_TRIUA, T1LLE3_TRIUA, T1MAC4_TRIUA, T1MXU8_TRIUA, T1N7Q8_TRIUA, T1NVG5_TRIUA
Mostly uncharacterized, incl. PGG domain, and Von Willebrand factor type A domain: TRIUR3_27218, TRIUR3_28741, TRIUR3_10300, TRIUR3_32531, TRIUR3_23716, TRIUR3_24063, TRIUR3_05232, TRIUR3_32747, TRIUR3_13524, TRIUR3_00926, TRIUR3_04953, TRIUR3_02395, TRIUR3_25917, TRIUR3_25837, TRIUR3_18414, TRIUR3_05141, TRIUR3_04672, TRIUR3_16355, TRIUR3_20287, TRIUR3_18345, TRIUR3_07732, TRIUR3_30359, TRIUR3_07494, TRIUR3_15394, TRIUR3_09840, TRIUR3_05552, T1LPI6_TRIUA, T1M3A2_TRIUA, T1MBL5_TRIUA, T1MG45_TRIUA, T1N1R9_TRIUA, T1N250_TRIUA, T1N3W0_TRIUA, T1N5Y8_TRIUA, T1NSZ8_TRIUA
Catalase activity, and MaoC like domain: TRIUR3_27523, TRIUR3_08788, TRIUR3_03001, TRIUR3_31187, TRIUR3_21911, TRIUR3_21127, T1LFQ3_TRIUA, T1MAC4_TRIUA, T1N7Q8_TRIUA, T1NVG5_TRIUA
Mixed, incl. delta(3,5)-delta(2,4)-dienoyl-CoA isomerase activity, and PEX5/PEX5L: TRIUR3_27523, TRIUR3_08788, TRIUR3_03001, T1MAC4_TRIUA, T1NVG5_TRIUA
Mostly uncharacterized, incl. Glucomannan 4-beta-mannosyltransferase activity, and Von Willebrand factor type A domain: TRIUR3_27218, TRIUR3_10300, TRIUR3_23716, TRIUR3_24063, TRIUR3_05232, TRIUR3_32747, TRIUR3_13524, TRIUR3_25917, TRIUR3_25837, TRIUR3_18414, TRIUR3_04672, TRIUR3_18345, TRIUR3_30359, TRIUR3_15394, TRIUR3_09840, TRIUR3_05552, T1M3A2_TRIUA, T1MBL5_TRIUA, T1MG45_TRIUA, T1N3W0_TRIUA
Mixed, incl. Von Willebrand factor type A domain, and ER ubiquitin ligase complex: TRIUR3_05232, TRIUR3_25917, TRIUR3_25837, TRIUR3_18414, T1M3A2_TRIUA, T1MBL5_TRIUA, T1MG45_TRIUA
Peptidase M16 inactive domain, and Peptidase S1C: TRIUR3_26377, TRIUR3_10432, TRIUR3_34537, TRIUR3_02440, TRIUR3_20666, TRIUR3_20802, TRIUR3_02403, TRIUR3_14259, TRIUR3_26511, TRIUR3_23042, TRIUR3_28348, TRIUR3_06414, TRIUR3_15801, TRIUR3_26510, TRIUR3_21017, TRIUR3_21016, T1LA30_TRIUA, T1M4S0_TRIUA, T1MRX1_TRIUA, T1MY99_TRIUA, T1NHJ3_TRIUA
Peptidase S1C, and Peptidase M16, C-terminal: TRIUR3_26377, TRIUR3_34537, TRIUR3_02440, TRIUR3_20802, TRIUR3_02403, TRIUR3_26511, TRIUR3_23042, TRIUR3_06414, TRIUR3_15801, TRIUR3_26510, TRIUR3_21017, TRIUR3_21016, T1M4S0_TRIUA
Peptidase S1, PA clan, chymotrypsin-like fold, and Lon protease: TRIUR3_26377, TRIUR3_20802, TRIUR3_02403, TRIUR3_23042, TRIUR3_06414
Middle or third domain of peptidase_M16, and Trypsin-like peptidase domain: TRIUR3_10432, TRIUR3_20666, TRIUR3_14259, TRIUR3_28348, T1LA30_TRIUA, T1MRX1_TRIUA, T1MY99_TRIUA, T1NHJ3_TRIUA
Mixed, incl. Sporopollenin biosynthetic process, and Regulation of secondary cell wall biogenesis: TRIUR3_07186, TRIUR3_06828, TRIUR3_03008, TRIUR3_24104, TRIUR3_14913, TRIUR3_10688, TRIUR3_08895, T1LMQ3_TRIUA, T1MBV8_TRIUA, T1N184_TRIUA, T1NWQ9_TRIUA
Sporopollenin biosynthetic process, and Regulation of secondary cell wall biogenesis: TRIUR3_07186, TRIUR3_03008, TRIUR3_24104, TRIUR3_08895, T1N184_TRIUA, T1NWQ9_TRIUA
Mostly uncharacterized, incl. Protein Networked (NET), actin-binding (NAB) domain, and Actin filament-based movement: TRIUR3_16001, TRIUR3_28636, TRIUR3_22485, TRIUR3_01802, TRIUR3_19470, TRIUR3_33650, TRIUR3_24094, TRIUR3_09113, TRIUR3_32545, TRIUR3_33736, TRIUR3_29349, TRIUR3_26185, TRIUR3_11544, TRIUR3_25126, TRIUR3_10467, TRIUR3_26800, TRIUR3_05253, TRIUR3_13793, TRIUR3_18060, TRIUR3_13383, TRIUR3_24205, TRIUR3_09298, TRIUR3_17760, TRIUR3_04577, TRIUR3_09296, TRIUR3_22716, TRIUR3_13313, TRIUR3_11795, TRIUR3_17238, TRIUR3_26915, TRIUR3_15970, TRIUR3_32041, TRIUR3_32347, TRIUR3_14327, TRIUR3_25517, TRIUR3_13319, TRIUR3_16684, TRIUR3_05331, TRIUR3_33437, TRIUR3_09299, T1LMF4_TRIUA, T1LPW6_TRIUA, T1M2A9_TRIUA, T1M5Z7_TRIUA, T1M7M0_TRIUA, T1MEA1_TRIUA, T1MHU8_TRIUA, T1NJB9_TRIUA, T1NVL2_TRIUA
Mixed, incl. Protein Networked (NET), actin-binding (NAB) domain, and QWRF family: TRIUR3_28636, TRIUR3_33650, TRIUR3_09113, TRIUR3_33736, TRIUR3_29349, TRIUR3_26185, TRIUR3_25126, TRIUR3_10467, TRIUR3_05253, TRIUR3_13793, TRIUR3_18060, TRIUR3_24205, TRIUR3_09298, TRIUR3_22716, TRIUR3_26915, TRIUR3_32347, TRIUR3_25517, TRIUR3_16684, TRIUR3_33437, TRIUR3_09299, T1LMF4_TRIUA, T1M2A9_TRIUA, T1M5Z7_TRIUA, T1M7M0_TRIUA
Mixed, incl. QWRF family, and Protein Networked (NET), actin-binding (NAB) domain: TRIUR3_28636, TRIUR3_33650, TRIUR3_33736, TRIUR3_29349, TRIUR3_25126, TRIUR3_13793, TRIUR3_18060, TRIUR3_22716, TRIUR3_26915, TRIUR3_25517, TRIUR3_16684, TRIUR3_33437, TRIUR3_09299, T1LMF4_TRIUA, T1M2A9_TRIUA, T1M5Z7_TRIUA
Mixed, incl. QWRF family, and Protein Networked (NET), actin-binding (NAB) domain: TRIUR3_28636, TRIUR3_33736, TRIUR3_18060, TRIUR3_26915, TRIUR3_33437
Mixed, incl. QWRF family, and Zein-binding: TRIUR3_29349, TRIUR3_25126, TRIUR3_13793, TRIUR3_22716, TRIUR3_16684, T1M2A9_TRIUA, T1M5Z7_TRIUA
Mostly uncharacterized, incl. CLU domain containing protein, and Cell surface: TRIUR3_16001, TRIUR3_22485, TRIUR3_01802, TRIUR3_19470, TRIUR3_24094, TRIUR3_32545, TRIUR3_11544, TRIUR3_13383, TRIUR3_17760, TRIUR3_09296, TRIUR3_13313, TRIUR3_11795, TRIUR3_17238, TRIUR3_15970, TRIUR3_14327, T1LPW6_TRIUA, T1NJB9_TRIUA
Mixed, incl. CLU domain containing protein, and Nuclear migration along microfilament: TRIUR3_01802, TRIUR3_24094, TRIUR3_32545, TRIUR3_11544, TRIUR3_13383, TRIUR3_09296, TRIUR3_11795, TRIUR3_17238, TRIUR3_14327, T1LPW6_TRIUA
Mixed, incl. GYF domain, and SANT/Myb domain: TRIUR3_24094, TRIUR3_32545, TRIUR3_13383, TRIUR3_11795, T1LPW6_TRIUA
Mixed, incl. Glycosyltransferase like family 2, and Papain-like cysteine peptidase superfamily: TRIUR3_32747, TRIUR3_13524, TRIUR3_18345, TRIUR3_09840, TRIUR3_05552
Mostly uncharacterized, incl. Nuclear lamina, and Homing of group II introns: TRIUR3_16431, TRIUR3_27708, TRIUR3_27392, TRIUR3_12203, TRIUR3_01972, TRIUR3_10242, TRIUR3_28356, TRIUR3_12558, TRIUR3_27695, TRIUR3_22364, T1L7B3_TRIUA, T1M5K2_TRIUA, T1N0L0_TRIUA
Mixed, incl. Nuclear lamina, and UvrB/uvrC motif: TRIUR3_16431, TRIUR3_27392, TRIUR3_01972, TRIUR3_12558, TRIUR3_27695, T1M5K2_TRIUA, T1N0L0_TRIUA
Mixed, incl. Homing of group II introns, and Diacylglycerol kinase activity: TRIUR3_27708, TRIUR3_12203, TRIUR3_10242, TRIUR3_28356, TRIUR3_22364, T1L7B3_TRIUA
Mixed, incl. Heavy metal-associated isoprenylated plant protein 1/3/5/6, and Zein-binding: TRIUR3_28339, TRIUR3_05195, TRIUR3_27281, TRIUR3_09093, TRIUR3_18217, TRIUR3_32789, T1LBC7_TRIUA, T1LH98_TRIUA, T1LRM0_TRIUA, T1NX34_TRIUA
